Organism: Vibrio navarrensis. Proteins placed by automatic annotation (unreviewed entries).

Sub-pathway: XMP from IMP
Step 1 of 1: IMP dehydrogenase (EC 1.1.1.205). Genes: guaB (EA26_03935, A0A099LST0)
  IMP + NAD(+) + H2O = XMP + NADH + H(+) [RHEA:11708]

Pathway: XMP biosynthesis via de novo pathway (purine metabolism) in Vibrio navarrensis.
